Organism: Schrenkiella parvula
Source: MapMan bin assignment (PLAZA 5.0)

Subgroup 1 (25):
Sp3g15120, Sp5g11350, Sp7g33980, Sp5g16140, Sp2g19650, Sp3g31790, Sp2g21100, Sp7g30660, Sp1g06640, SpUn0030_0040, Sp7g34270, Sp5g07630, Sp3g05710, Sp3g18770, Sp7g32470, Sp2g30170, Sp2g21790, Sp5g11130, Sp7g14610, Sp7g23190, Sp6g18580, Sp3g21910, Sp4g11130, Sp7g24170, Sp5g02690

Subgroup 2 (3):
Sp3g19150, Sp1g38240, Sp7g22450

Subgroup 3 (2):
Sp2g11950 Sp7g16590

MapMan bin: RNA biosynthesis > transcriptional regulation > C2C2 transcription factor superfamily > GATA trancription factor families
Identifier: 15.5.1.3
Parent bin: RNA biosynthesis > transcriptional regulation > C2C2 transcription factor superfamily
Child terms with annotated genes: RNA biosynthesis > transcriptional regulation > C2C2 transcription factor superfamily > GATA trancription factor families > transcription factor (A/B-GATA) (25); RNA biosynthesis > transcriptional regulation > C2C2 transcription factor superfamily > GATA trancription factor families > transcription factor (C-GATA) (3); RNA biosynthesis > transcriptional regulation > C2C2 transcription factor superfamily > GATA trancription factor families > transcription factor (D-GATA) (2)
